Pathway: Pentose and glucuronate interconversions - Cronobacter turicensis
KEGG pathway ctu00040
Organism: Cronobacter turicensis (Prokaryotes > Bacteria > Enterobacteria > Cronobacter)
Projected from a reference pathway through KEGG orthologs, so not all of it need apply to this organism.
Class: Metabolism > Carbohydrate metabolism

Glucuronate degradation, glucuronate => pyruvate + glyceraldehyde-3P (module M00061, complete in this genome):
(1) D-Glucuronate <=> D-Fructuronate (R01482, EC 5.3.1.12). Catalysed by glucuronate isomerase: uxaC (CTU_04620).
(2) D-Fructuronate <=> D-Mannonate. D-Mannonate + NAD+ <=> D-Fructuronate + NADH + H+ (R02454, EC 1.1.1.57). Catalysed by fructuronate reductase: ydfI (CTU_21990).
(3) D-Mannonate <=> 2-Dehydro-3-deoxy-D-gluconate. D-Mannonate <=> 2-Dehydro-3-deoxy-D-gluconate + H2O (R05606, EC 4.2.1.8). Catalysed by mannonate dehydratase: uxuA (CTU_28370); mannonate dehydratase: rspA (CTU_22030), Ctu_1p00430.
(4) 2-Dehydro-3-deoxy-D-gluconate <=> 2-Dehydro-3-deoxy-6-phospho-D-gluconate. ATP + 2-Dehydro-3-deoxy-D-gluconate <=> ADP + 2-Dehydro-3-deoxy-6-phospho-D-gluconate (R01541, EC 2.7.1.45). Catalysed by 2-dehydro-3-deoxygluconokinase: kdgK (CTU_40270), kdgK (CTU_40590).
(5) 2-Dehydro-3-deoxy-6-phospho-D-gluconate <=> Pyruvate + D-Glyceraldehyde 3-phosphate. 2-Dehydro-3-deoxy-6-phospho-D-gluconate <=> D-Glyceraldehyde 3-phosphate + Pyruvate (R05605, EC 4.1.2.14). Catalysed by 2-dehydro-3-deoxyphosphogluconate aldolase / (4S)-4-hydroxy-2-oxoglutarate aldolase: eda (CTU_25320).

Galacturonate degradation, bacteria, galacturonate => pyruvate + glyceraldehyde-3P (module M00631, complete in this genome):
(1) D-Galacturonate <=> D-Tagaturonate (R01983, EC 5.3.1.12). Catalysed by glucuronate isomerase: uxaC.
(2) D-Tagaturonate => D-Altronate. D-Altronate + NAD+ <=> D-Tagaturonate + NADH + H+ (R02555, EC 1.1.1.58). Catalysed by tagaturonate reductase: uxaB (CTU_21580).
(3) D-Altronate => 2-Dehydro-3-deoxy-D-gluconate. D-Altronate <=> 2-Dehydro-3-deoxy-D-gluconate + H2O (R01540, EC 4.2.1.7). Catalysed by altronate hydrolase: uxaA (CTU_04630).
(4) 2-Dehydro-3-deoxy-D-gluconate <=> 2-Dehydro-3-deoxy-6-phospho-D-gluconate. Reaction R01541 (kdgK), as in step 4 of module M00061.
(5) 2-Dehydro-3-deoxy-6-phospho-D-gluconate <=> Pyruvate + D-Glyceraldehyde 3-phosphate. Reaction R05605 (eda), as in step 5 of module M00061.

Further reactions:
  UDP-glucose <=> UDP-glucuronate. UDP-glucose + H2O + 2 NAD+ <=> UDP-glucuronate + 2 NADH + 2 H+ (R00286, EC 1.1.1.22). Catalysed by UDPglucose 6-dehydrogenase: udg (CTU_23880).
  D-Xylulose <=> D-Xylulose 5-phosphate. ATP + D-Xylulose <=> ADP + D-Xylulose 5-phosphate (R01639, EC 2.7.1.17). Catalysed by xylulokinase: xylB (CTU_40720).
  Pectin => Pectate. Pectin + n H2O <=> n Methanol + Pectate (R02362, EC 3.1.1.11). Catalysed by pectinesterase: ybhC (CTU_13680), pemB (CTU_20770).
  D-Glucose 1-phosphate => UDP-glucose. UTP + D-Glucose 1-phosphate <=> Diphosphate + UDP-glucose (R00289, EC 2.7.7.9). Catalysed by UTP--glucose-1-phosphate uridylyltransferase: galU (CTU_23890), galF (CTU_27390).
  L-Gulonate <=> D-Fructuronate. L-Gulonate + NAD+ <=> D-Fructuronate + NADH + H+ (R10848, EC 1.1.1.380). Catalysed by L-gulonate 5-dehydrogenase: rspB (CTU_22010).
  L-Xylulose <=> L-Xylulose 1-phosphate. ATP + L-Xylulose <=> ADP + L-Xylulose 1-phosphate (R01902, EC 2.7.1.5). Catalysed by rhamnulokinase: rhaB (CTU_01560).
  L-Xylulose 1-phosphate <=> Glycerone phosphate + Glycolaldehyde (R01785, EC 4.1.2.19). Catalysed by rhamnulose-1-phosphate aldolase: rhaD (CTU_01540).
  D-Xylose <=> D-Xylulose (R01432, EC 5.3.1.5). Catalysed by xylose isomerase: xylA (CTU_40730).
  4-(4-Deoxy-alpha-D-gluc-4-enuronosyl)-D-galacturonate => 5-Dehydro-4-deoxy-D-glucuronate. 4-(4-Deoxy-alpha-D-gluc-4-enuronosyl)-D-galacturonate <=> 2 5-Dehydro-4-deoxy-D-glucuronate (R04382, EC 4.2.2.6). Catalysed by oligogalacturonide lyase: ogl (CTU_34040).
  5-Dehydro-4-deoxy-D-glucuronate <=> (4S)-4,6-Dihydroxy-2,5-dioxohexanoate (R04383, EC 5.3.1.17). Catalysed by 4-deoxy-L-threo-5-hexosulose-uronate ketol-isomerase: kduI (CTU_37240).
  Digalacturonate => 4-Deoxy-L-threo-hex-4-enopyranuronate. Digalacturonate <=> 4-Deoxy-L-threo-hex-4-enopyranuronate + D-Galacturonate (R13198, EC 4.2.2.6). Catalysed by oligogalacturonide lyase: ogl.
  4-Deoxy-L-threo-hex-4-enopyranuronate <=> 5-Dehydro-4-deoxy-D-glucuronate (R13196, EC 4.2.99.25). Catalysed by unsaturated pyranuronate lyase: kdgF (CTU_33970).
  2-Dehydro-3-deoxy-D-gluconate <=> (4S)-4,6-Dihydroxy-2,5-dioxohexanoate. 2-Dehydro-3-deoxy-D-gluconate + NAD+ <=> (4S)-4,6-Dihydroxy-2,5-dioxohexanoate + NADH + H+ (R01542, EC 1.1.1.127). Catalysed by 2-dehydro-3-deoxy-D-gluconate 5-dehydrogenase: kduD (CTU_18310), kduD (CTU_34030).
  D-Ribulose 5-phosphate <=> D-Xylulose 5-phosphate (R01529, EC 5.1.3.1). Catalysed by ribulose-phosphate 3-epimerase: rpe (CTU_38950).
  D-Ribulose <=> D-Ribulose 5-phosphate. ATP + D-Ribulose <=> ADP + D-Ribulose 5-phosphate (R01526, EC 2.7.1.16). Catalysed by L-ribulokinase: araB (CTU_06950).
  L-Arabinose <=> L-Ribulose (R01761, EC 5.3.1.4). Catalysed by L-arabinose isomerase: araA (CTU_06940).
  L-Ribulose <=> L-Ribulose 5-phosphate. ATP + L-Ribulose <=> ADP + L-Ribulose 5-phosphate (R02439, EC 2.7.1.16). Catalysed by L-ribulokinase: araB.
  L-Ribulose 5-phosphate <=> D-Xylulose 5-phosphate (R05850, EC 5.1.3.4). Catalysed by L-ribulose-5-phosphate 4-epimerase: araD (CTU_06930).

Modules complete in this genome:
  Glucuronate degradation, glucuronate => pyruvate + glyceraldehyde-3P (M00061)
  Galacturonate degradation, bacteria, galacturonate => pyruvate + glyceraldehyde-3P (M00631)
